EMBL GEMs Carnobacterium iners LMG26642: Aromatic Compounds Degradation, B Ketoadipate pathway
Organism: Carnobacterium iners LMG26642
5 reactions and 1 gene.
The model file names no subsystems; reactions are grouped by the subsystem or pathway that their identifiers have in BiGG, VMH, KEGG or MetaCyc, so a group may be only a fragment of its pathway.

1. Catechol 1,2-dioxygenase;, EC 1.13.11.1
   O2 + Catechol => 2 H+ + Cis,cis-Muconate  (cytosol)

2. Muconate cycloisomerase, EC 5.5.1.1
   H+ + Cis,cis-Muconate <=> Mucolactone  (cytosol)

3. Mucolactone isomerase, EC 5.3.3.4
   Mucolactone <=> 5-Oxo-4,5-dihydrofuran-2-acetate  (cytosol)

4. 3-oxoadipate enol-lactone hydrolase, EC 3.1.1.24
   H2O + 5-Oxo-4,5-dihydrofuran-2-acetate => H+ + 3-Oxoadipate  (cytosol)
   Genes: WP_085560435.1

5. 3-oxoadipate CoA-transferase, EC 2.8.3.6
   Succinyl-CoA + 3-Oxoadipate => 3-Oxoadipyl-CoA + Succinate  (cytosol)